Organism: Bacillus cytotoxicus NVH 391-98. Proteins placed by automatic annotation (unreviewed entries).

Sub-pathway: L-glutamate from L-proline
Step 1 of 2: proline dehydrogenase (EC 1.5.5.2). Genes: Bcer98_3600 (A7GUJ2)
  L-proline + a quinone = (S)-1-pyrroline-5-carboxylate + a quinol + H(+) [RHEA:23784]

Pathway: L-proline degradation into L-glutamate (amino-acid degradation) in Bacillus cytotoxicus NVH 391-98.
